Organism: Bartonella callosciuri. Proteins placed by automatic annotation (unreviewed entries).

Sub-pathway: D-alanine from L-alanine
Step 1 of 1: alanine racemase (EC 5.1.1.1). Genes: HNQ69_001051 (A0A840NU38)
  L-alanine = D-alanine [RHEA:20249]

Pathway: D-alanine biosynthesis (amino-acid biosynthesis) in Bartonella callosciuri.
